Organism: Tripterygium wilfordii
Source: MapMan bin assignment (PLAZA 5.0)

Genes assigned to this bin (2):
- TWI36G1175
- TWI18G1442

MapMan bin: Solute transport > carrier-mediated transport > phosphate transporter (PHT2)
Identifier: 24.2.17
Parent bin: Solute transport > carrier-mediated transport
